Organism: Pararhizobium antarcticum. Proteins placed by automatic annotation (unreviewed entries).

Member: fructose-bisphosphate aldolase (EC 4.1.2.13). Genes: AX760_07275 (A0A657LML1)
  beta-D-fructose 1,6-bisphosphate = D-glyceraldehyde 3-phosphate + dihydroxyacetone phosphate [RHEA:14729]
Other members. Genes: AX760_23690 (A0A657LQP2), AX760_17700 (A0A657LRR0)

Pathway: Calvin cycle (carbohydrate biosynthesis) in Pararhizobium antarcticum.
